DNA replication in Vagococcus fluvialis bH819

Class: Genetic information processing. Proteins placed by automatic annotation (unreviewed entries).

Member: ribonucleoside-diphosphate reductase (EC 1.17.4.1). Genes: FM121_08500 (A0A1X6WP78), FM121_08505 (A0A1X6WP93)
  a 2'-deoxyribonucleoside 5'-diphosphate + [thioredoxin]-disulfide + H2O = a ribonucleoside 5'-diphosphate + [thioredoxin]-dithiol [RHEA:23252]
